One subsystem of EMBL GEMs Bacillus enclensis SGD 1123, a genome-scale metabolic model of Bacillus enclensis SGD 1123: 12 reactions and 14 genes.
The model file names no subsystems; reactions are grouped by the subsystem or pathway that their identifiers have in BiGG, VMH, KEGG or MetaCyc, so a group may be only a fragment of its pathway.

1. Alanine glyoxylate aminotransferase  irreversible, EC 2.6.1.44
   L-Alanine + Glyoxylate <=> Glycine + Pyruvate  (cytosol)
   Genes: WP_032088661.1

2. Glycine hydroxymethyltransferase, reversible, EC 2.1.2.1
   L-Serine + 5,6,7,8-Tetrahydrofolate <=> Glycine + H2O + 5,10-Methylenetetrahydrofolate  (cytosol)
   Genes: WP_058299438.1

3. Glycine C-acetyltransferase, EC 2.3.1.37
   Acetyl-CoA + Glycine <=> L-2-Amino-3-oxobutanoate + CoA  (cytosol)
   Genes: WP_032087009.1

4. D-serine dehydrogenase
   NADP+ + D-Serine <=> 2-Aminomalonate semialdehyde + H+ + NADPH  (cytosol)
   Genes: WP_058298802.1

5. L-serine dehydrogenase, EC 1.1.1.276
   NADP+ + L-Serine <=> 2-Aminomalonate semialdehyde + H+ + NADPH  (cytosol)
   Genes: WP_058298802.1

6. Glycerate kinase, EC 2.7.1.31
   ATP + (R)-Glycerate => D-Glycerate 2-phosphate + ADP + H+  (cytosol)
   Genes: WP_058299259.1 or WP_058300123.1

7. Phosphoglycerate dehydrogenase, EC 1.1.1.95
   3-Phospho-D-glycerate + NAD+ => 3-Phosphohydroxypyruvate + H+ + NADH  (cytosol)
   Genes: WP_058299601.1

8. Phosphoserine transaminase, EC 2.6.1.52
   3-Phosphohydroxypyruvate + L-Glutamate => 2-Oxoglutarate + O-Phospho-L-serine  (cytosol)
   Genes: WP_058299600.1

9. Phosphoserine phosphatase (L-serine), EC 3.1.3.3
   H2O + O-Phospho-L-serine => Phosphate + L-Serine  (cytosol)
   Genes: WP_032085362.1

10. L-serine deaminase, EC 4.3.1.19
   L-Serine => Ammonium + Pyruvate  (cytosol)
   Genes: WP_058299155.1 or (WP_032088871.1 and WP_032088872.1)

11. D-serine deaminase, EC 4.3.1.18
   D-Serine => Ammonium + Pyruvate  (cytosol)
   Genes: WP_058298684.1

12. L-threonine dehydrogenase, EC 1.1.1.103
   NAD+ + L-Threonine => L-2-Amino-3-oxobutanoate + H+ + NADH  (cytosol)
   Genes: WP_058297349.1

Subsystem: Glycine and Serine Metabolism